Aminobenzoate degradation - Actinomyces radicidentis
KEGG pathway ard00627
Organism: Actinomyces radicidentis (Prokaryotes > Bacteria > Actinomycetota > Actinomyces)
Derived from the reference map by orthology, which does not show that the pathway is active here.
Class: Metabolism > Xenobiotics biodegradation and metabolism

[Reactions]
  Benzoyl phosphate => Benzoate. Benzoyl phosphate + H2O <=> Benzoate + Orthophosphate (R01421, EC 3.6.1.7). Catalysed by acylphosphatase: AXF14_07830.
  Benzamide => Benzoate. Benzamide + H2O <=> Benzoate + Ammonia (R05590, EC 3.5.1.4). Catalysed by amidase: AXF14_09145.
